Organism: Rattus norvegicus (translated from human by orthology)
Evidence: text mining, prediction, high-throughput screens or automatic expansion of pathway diagrams; not curated as such by hand

Text-mined or predicted regulation:
Transcription factors without a cited paper, each regulates transcription of [this gene product]: A0A8I5ZMQ8, Egr1, Foxa1, Hnf4a, Tfap2c [ENCODE-distal, PAZAR, DoRothEA confidence D]; A0A8I5ZY95 [RegNetwork, TRED, DoRothEA confidence D]; A6HJ62, Mynn, Smad5 [ReMap, DoRothEA confidence D]; A6K7B1, A6KID6, Cebpb, Ep300, Fos, Fosl1, Fosl2, Hnf4g, Jun, Jund, Max, Mxi1, Rad21, Smarcc1, Smc3, Usf2 [ENCODE-distal]; Esr1, Zfp263 [PAZAR, DoRothEA confidence D]; Gata3 [ARACNe-GTEx, PAZAR, DoRothEA confidence D]

Target: Ctsh
Identifier: A0A0G2K8H6